Pathway: Folate transport and metabolism - Simiduia agarivorans
KEGG pathway saga04981
Organism: Simiduia agarivorans (Prokaryotes > Bacteria > other Gammaproteobacteria > Simiduia)
Genes are placed on KEGG's reference pathway by orthology. The organism may not use every step.
Class: Organismal Systems > Digestive system

## Genes
* M5M_14150: hypothetical protein [K01934; EC 6.3.3.2]
* M5M_13555: dihydrofolate reductase [K00287; EC 1.5.1.3]
* glyA (M5M_10710): serine hydroxymethyltransferase [K00600; EC 2.1.2.1]
* M5M_13550: thymidylate synthase [K00560; EC 2.1.1.45]
* metH (M5M_02155): B12-dependent methionine synthase [K00548; EC 2.1.1.13]
